Siroheme biosynthesis in Pseudovibrio exalbescens

Class: Porphyrin-containing compound metabolism. Proteins placed by automatic annotation (unreviewed entries).

Sub-pathway: sirohydrochlorin from precorrin-2
Step 1 of 1: precorrin-2 dehydrogenase (EC 1.3.1.76). Genes: A3843_00495 (A0A1U7JCB5)
  precorrin-2 + NAD(+) = sirohydrochlorin + NADH + 2 H(+) [RHEA:15613]
